# Thiamine metabolism - Andrographis paniculata
KEGG pathway apan00730
Organism: Andrographis paniculata (Eukaryotes > Plants > Eudicots > Acanthus family)
Projected from a reference pathway through KEGG orthologs, so not all of it need apply to this organism.
Class: Metabolism > Metabolism of cofactors and vitamins

[Thiamine biosynthesis, plants, AIR (+ NAD+) => TMP/thiamine/TPP (module M00897, complete in this genome)]
Step 1: Glycine + NAD+ => ADP-5-ethyl-4-methylthiazole-2-carboxylate. NAD+ + Glycine + [Protein]-L-cysteine <=> ADP-5-ethyl-4-methylthiazole-2-carboxylate + Nicotinamide + [Protein]-dehydroalanine + 3 H2O (R10685, EC 2.4.2.60). Catalysed by cysteine-dependent adenosine diphosphate thiazole synthase: 127247867, 127249630.
Step 2: ADP-5-ethyl-4-methylthiazole-2-carboxylate => 2-(2-Carboxy-4-methylthiazol-5-yl)ethyl phosphate. Reaction R10711. No gene is listed for this step.
Step 3: New starting compound: Aminoimidazole ribotide => 4-Amino-2-methyl-5-(phosphooxymethyl)pyrimidine. Aminoimidazole ribotide + S-Adenosyl-L-methionine <=> 4-Amino-2-methyl-5-(phosphooxymethyl)pyrimidine + 5'-Deoxyadenosine + L-Methionine + Formate + CO (R03472, EC 4.1.99.17). Catalysed by phosphomethylpyrimidine synthase: 127266612.
Step 4: 4-Amino-2-methyl-5-(phosphooxymethyl)pyrimidine => 4-Amino-5-hydroxymethyl-2-methylpyrimidine diphosphate. ATP + 4-Amino-2-methyl-5-(phosphooxymethyl)pyrimidine <=> ADP + 4-Amino-5-hydroxymethyl-2-methylpyrimidine diphosphate (R04509, EC 2.7.4.7). Catalysed by hydroxymethylpyrimidine kinase / phosphomethylpyrimidine kinase / thiamine-phosphate diphosphorylase: 127253217.
Step 5: 4-Amino-5-hydroxymethyl-2-methylpyrimidine diphosphate + 2-(2-Carboxy-4-methylthiazol-5-yl)ethyl phosphate => Thiamin monophosphate. 4-Amino-5-hydroxymethyl-2-methylpyrimidine diphosphate + 2-(2-Carboxy-4-methylthiazol-5-yl)ethyl phosphate <=> Thiamin monophosphate + Diphosphate + CO2 (R10712, EC 2.5.1.3). Catalysed by hydroxymethylpyrimidine kinase / phosphomethylpyrimidine kinase / thiamine-phosphate diphosphorylase: 127253217.
Step 6: Thiamin monophosphate => Thiamine. Thiamin monophosphate + H2O <=> Thiamine + Orthophosphate (R02135, EC 3.1.3.100). Catalysed by ribosome biogenesis GTPase / thiamine phosphate phosphatase: 127242426; thiamine phosphate phosphatase / amino-HMP aminohydrolase: 127245119, 127259970.
Step 7: Thiamine => Thiamin diphosphate. ATP + Thiamine <=> AMP + Thiamin diphosphate (R00619, EC 2.7.6.2). Catalysed by thiamine pyrophosphokinase: 127258686.

[Thiamine salvage pathway, HMP/HET => TMP (module M00899, complete in this genome)]
Step 1: 5-(2-Hydroxyethyl)-4-methylthiazole => 4-Methyl-5-(2-phosphooxyethyl)thiazole. ATP + 5-(2-Hydroxyethyl)-4-methylthiazole <=> ADP + 4-Methyl-5-(2-phosphooxyethyl)thiazole (R04448, EC 2.7.1.50). Catalysed by hydroxyethylthiazole kinase: 127252762.
Step 2: New starting compound: 4-Amino-5-hydroxymethyl-2-methylpyrimidine => 4-Amino-2-methyl-5-(phosphooxymethyl)pyrimidine. ATP + 4-Amino-5-hydroxymethyl-2-methylpyrimidine <=> ADP + 4-Amino-2-methyl-5-(phosphooxymethyl)pyrimidine (R03471, EC 2.7.1.49). Catalysed by hydroxymethylpyrimidine kinase / phosphomethylpyrimidine kinase / thiamine-phosphate diphosphorylase: 127253217.
Step 3: 4-Amino-2-methyl-5-(phosphooxymethyl)pyrimidine => 4-Amino-5-hydroxymethyl-2-methylpyrimidine diphosphate. Reaction R04509 (127253217), as in step 4 of module M00897.
Step 4: 4-Amino-5-hydroxymethyl-2-methylpyrimidine diphosphate + 4-Methyl-5-(2-phosphooxyethyl)thiazole => Thiamin monophosphate. 4-Amino-5-hydroxymethyl-2-methylpyrimidine diphosphate + 4-Methyl-5-(2-phosphooxyethyl)thiazole <=> Diphosphate + Thiamin monophosphate (R03223, EC 2.5.1.3). Catalysed by hydroxymethylpyrimidine kinase / phosphomethylpyrimidine kinase / thiamine-phosphate diphosphorylase: 127253217.

[Further reactions]
- Thiamin diphosphate => Thiamin monophosphate. Thiamin diphosphate + H2O <=> Thiamin monophosphate + Orthophosphate (R00615, EC 3.6.1.15, 3.6.1.-). Catalysed by nucleoside-triphosphatase: 127257373; ribosome biogenesis GTPase / thiamine phosphate phosphatase: 127242426.
- Thiamin diphosphate => Thiamin triphosphate. Thiamin diphosphate + ADP <=> Thiamin triphosphate + AMP (R11319, EC 2.7.4.3). Catalysed by adenylate kinase: 127239664, 127241116, 127243930, 127244527, 127246474, 127258071, 127263397.
- N-Formyl-4-amino-5-aminomethyl-2-methylpyrimidine => 4-Amino-5-aminomethyl-2-methylpyrimidine. N-Formyl-4-amino-5-aminomethyl-2-methylpyrimidine + H2O <=> 4-Amino-5-aminomethyl-2-methylpyrimidine + Formate (R11313, EC 3.5.1.-). Catalysed by formylaminopyrimidine deformylase / aminopyrimidine aminohydrolase: 127260398.
- 4-Amino-5-aminomethyl-2-methylpyrimidine => 4-Amino-5-hydroxymethyl-2-methylpyrimidine. 4-Amino-5-aminomethyl-2-methylpyrimidine + H2O <=> 4-Amino-5-hydroxymethyl-2-methylpyrimidine + Ammonia (R09993, EC 3.5.99.-). Catalysed by formylaminopyrimidine deformylase / aminopyrimidine aminohydrolase: 127260398; thiamine phosphate phosphatase / amino-HMP aminohydrolase: 127245119, 127259970.
- D-Glyceraldehyde 3-phosphate + Pyruvate => 1-Deoxy-D-xylulose 5-phosphate. Pyruvate + D-Glyceraldehyde 3-phosphate <=> 1-Deoxy-D-xylulose 5-phosphate + CO2 (R05636, EC 2.2.1.7). Catalysed by 1-deoxy-D-xylulose-5-phosphate synthase: 127248460, 127249294, 127258317, 127264816, 127265586.
- [Enzyme]-cysteine + L-Cysteine => [Enzyme]-S-sulfanylcysteine. [Enzyme]-cysteine + L-Cysteine <=> [Enzyme]-S-sulfanylcysteine + L-Alanine (R07460, EC 2.8.1.7). Catalysed by cysteine desulfurase: 127248433.

[Modules complete in this genome]
- Thiamine biosynthesis, plants, AIR (+ NAD+) => TMP/thiamine/TPP (M00897)
- Thiamine salvage pathway, HMP/HET => TMP (M00899)
